Organism: Streptomyces jeddahensis. Proteins placed by automatic annotation (unreviewed entries).

Member: enoyl-[acyl-carrier-protein] reductase (NADH) (EC 1.3.1.9). Genes: inhA_1 (STSP_01000, A0A177I0C2)
  a 2,3-saturated acyl-[ACP] + NAD(+) = a (2E)-enoyl-[ACP] + NADH + H(+) [RHEA:10240]

Pathway: mycolic acid biosynthesis (lipid metabolism) in Streptomyces jeddahensis.
